Sulfur metabolism in Bacillus gottheilii FJAT 2394
Subsystem of EMBL GEMs Bacillus gottheilii FJAT 2394, a genome-scale metabolic model of Bacillus gottheilii FJAT 2394. It holds 3 reactions and 1 gene.
The model file names no subsystems; reactions are grouped by the subsystem or pathway that their identifiers have in BiGG, VMH, KEGG or MetaCyc, so a group may be only a fragment of its pathway.

- Reduced FMN + O2 + Taurine => Aminoacetaldehyde + FMN + H+ + H2O + Sulfite in the cytosol. FMNH2 dependent monooxygenase, encoded by WP_066443362.1.
- 3 H2O + 3 NADP+ + Methanethiol <=> 4 H+ + Methanesulfonate + 3 NADPH in the cytosol. Metanesulfonate reductase  NADPH2 (EC 1.8.2.2), no gene assigned.
- H2O + 3'-Phosphoadenylyl sulfate => 2 H+ + Adenosine 3',5'-bisphosphate + Sulfate in the cytosol. PAPSSH (EC 3.6.2.2), no gene assigned.